A KEGG organism pathway
Organism: Mangrovibacillus cuniculi (Prokaryotes > Bacteria > Bacilli > Mangrovibacillus)
Genes are placed on KEGG's reference pathway by orthology. The organism may not use every step.

Reactions:
  L-Tyrosine <=> 3-(4-Hydroxyphenyl)pyruvate. L-Tyrosine + 2-Oxoglutarate <=> 3-(4-Hydroxyphenyl)pyruvate + L-Glutamate (R00734, EC 2.6.1.1, 2.6.1.9). Catalysed by aspartate aminotransferase: G8O30_06695; histidinol-phosphate aminotransferase: G8O30_06830.
  Prephenate => 3-(4-Hydroxyphenyl)pyruvate. Prephenate + NAD+ <=> 3-(4-Hydroxyphenyl)pyruvate + CO2 + NADH + H+ (R01728, EC 1.3.1.12). Catalysed by prephenate dehydrogenase: G8O30_06825.

The pathway described above: Novobiocin biosynthesis - Mangrovibacillus cuniculi
KEGG pathway mcui00401
Class: Metabolism > Biosynthesis of other secondary metabolites
